soybean saponin I biosynthesis

Organism: Musa balbisiana
Source: MbalbisianaCyc enzyme list, placed on PMN pathways by enzyme name (computationally predicted pathway/genome database)

Identifier: PWY-5203
Pathway class: Triterpenoid Biosynthesis
Linked pathways: (3S)-2,3-epoxy-2,3-dihydrosqualene -> α-amyrin biosynthesis -> lupeol biosynthesis -> epoxysqualene biosynthesis
Evidence in the reference record: computational

Summary (from the reference record of this pathway):
General background: Saponins are glycosides of triterpenoid (this pathway) or steroidal aglycones (phytosterol biosynthesis (plants)) with a varying number of sugar side chains. Saponins are especially enriched in plant epidermal cells forming a protective surfactant that forms a soapy froth when mixed with water [PMID 12188349]. Found among a wide variety of plants legumes constitute a major source of saponins [PMID 12644640]. The saponins isolated from soybean and other legumes, also referred to as soyasaponins, are derived from triterpenoid aglycones such as soyasapogenol A, B, E, medicagenic acid, hederagenin and bayogenin which have been identified through metabolic profiling [PMID 11830145]. Saponins possess a number of biological activities that have been intensively investigated over the last few decades. Extracts of plants rich on saponins have been demonstrated to have allelopathic, antiflammatory, hemolytic, cholesterol lowering [PMID 10540988] and anticancer properties [PMID 15134504] but are also known to reduce the digestibility in ruminants [PMID 8726748] [PMID 10552705] and to be generally toxic to cold blooded animals and insects. The diversity in conjugation of saponins increases the biological activity of those compounds compared to their aglycone (sapogenin) complements [PMID 11344312]. In addition, saponin has been successfully tested as a cleaning agent for remediation of heavy metal contaminated soils [PMID 12365835]. However, the physiological significance of saponins in plants remains poorly understood and requires further research. About the pathway: The first committed step in the biosynthesis of triterpenoid saponins is the cyclization of 2,3-oxidosqualene, a common intermediate in the biosynthesis of terpenoids that marks both a branching point for phytosterols and triterpenoid biosyntheses [PMID 11510484] and primary (sterols) and secondary (triterpenoids) metabolism [PMID 9746369]. The reaction is carried out by a specific oxidosqualene cyclase (OSC), i.e. β-amyrin synthase (bAS) that catalyzes the formation of β-amyrin and is inducible upon treatment with methyljasmonate [PMID 12721381]. β-amyrin is the central compound that represents another branch point in the saponin biosynthesis and can be converted into at least five different triterpenoid aglycones in legumes [PMID 12492844].The cyclization of 2,3-oxidosqualene can generate more than 80 different skeleton types leading to tetra- and pentacyclic compounds via multiple (8-10) asymmetric centres in one single enzymatic step [PMID 14751299]. That clearly indicates the high stereospecificity of the enzyme involved in a series of intermediate reactions which mechanism has been thoroughly investigated [PMID 9746369]. The further decoration of β-amyrin towards the synthesis of soyasaponins involves hydroxylation and glycosylation reactions. In analogy to a series of similar oxidative reactions involved in the biosynthesis of brassinosteroids (brassinosteroid biosynthesis I, brassinosteroid biosynthesis II) the involvement of cytochrome P450 dependent monooxygenases have been expected for the formation of soysaponin [PMID 12644640] [PMID 14751299]. Just recently the characterization of a 24-hydroxylase being able to hydroxylate both β-amyrin to form olean-12-ene-3beta,24-diol and sophoradiol to generate soyasapogenol B has been reported [PMID 16478469]. The other steps of the pathway (C-22-hydroxylation) leading to soyasapogenol and/or relevant intermediates are also anticipated to be carried out by cytochrome P450's. The remaining reaction of the pathway concerns the attachment of glucuronic acid to the sapogenin leading to the formation of soyasapogenol B-3-O-β-glucuronide, the first step in a series of glycosylations that have not yet been experimentally distinguished. The catalyzing enzyme UDP-glucuronic acid:soyasapogenol glucuronosyltransferase (UGASGT) has been isolated from Glycine max and remains so far the only characterized glycosylation enzyme in the saponin biosynthesis [PMID 12172845].

Reaction steps:
1. (3S)-2,3-epoxy-2,3-dihydrosqualene => β-amyrin (EC 5.4.99.39; RXN-7570)
   no enzyme is linked to this step in the database
2. β-amyrin + a reduced two electron carrier + dioxygen => 24-hydroxy-β-amyrin + an oxidized electron carrier + H2O (EC 1.14.99.43; RXN-8082)
   no enzyme is linked to this step in the database
3. H+ + 24-hydroxy-β-amyrin + NADPH + dioxygen => soyasapogenol B + NADP+ + H2O (EC 1.14.13; RXN-8085)
   no enzyme is linked to this step in the database
4. H+ + β-amyrin + NADPH + dioxygen => sophoradiol + NADP+ + H2O (EC 1.14.13; RXN-8083)
   no enzyme is linked to this step in the database
   follows step 1
5. sophoradiol + a reduced two electron carrier + dioxygen => soyasapogenol B + an oxidized electron carrier + H2O (EC 1.14.99.43; RXN-8084)
   no enzyme is linked to this step in the database
6. UDP-α-D-glucuronate + soyasapogenol B => H+ + UDP + soyasapogenol B-3-O-β-glucuronide (EC 2.4.1.262; RXN-8086)
   no enzyme is linked to this step in the database
   follows step 3
7. UDP-α-D-galactose + soyasapogenol B-3-O-β-glucuronide => H+ + UDP + soyasaponin III (EC 2.4.1.272; RXN-12319)
   no enzyme is linked to this step in the database
8. UDP-β-L-rhamnose + soyasaponin III => H+ + UDP + soyasaponin I (EC 2.4.1.273; RXN-12320)
   enzyme: soyasaponin III rhamnosyltransferase, encoded by ITC1587_BCHR11_G32139, ITC1587_BCHR7_G18848, ITC1587_BCHR8_G24262

Genes (3): ITC1587_BCHR11_G32139, ITC1587_BCHR7_G18848, ITC1587_BCHR8_G24262
